taurine degradation IV

Organism: Rhodobacter sphaeroides 2.4.1
Source: GCF_000012905Cyc 28.1 (computationally predicted pathway/genome database)

Identifier: PWY0-981
Pathway class: Taurine Degradation
Evidence: computational

Steps:
1. taurine + 2-oxoglutarate + dioxygen => H+ + sulfite + 2-aminoacetaldehyde + succinate + CO2 (EC 1.14.11.17; RXN0-299)
   enzyme: FAD dependent oxidoreductase, encoded by tauD (RSP_4012)

Genes (1): tauD
